Organism: Chenopodium quinoa
Source: MapMan bin assignment (MapMan store resource 546)

Laccase (16):
aur62041431-ra aur62012116-ra aur62001689-ra aur62022836-ra aur62040719-ra aur62012203-ra aur62033566-ra aur62041428-ra aur62001754-ra aur62012117-ra aur62019793-ra aur62012118-ra aur62040718-ra aur62020017-ra aur62020093-ra aur62020018-ra

Peroxidase (8):
aur62004105-ra, aur62004106-ra, aur62004107-ra, aur62007619-ra, aur62007620-ra, aur62007621-ra, aur62014474-ra, aur62034525-ra

MapMan bin: Cell wall organisation > lignin > monolignol conjugation and polymerization
Identifier: 21.6.2
Parent bin: Cell wall organisation > lignin
Child terms with annotated genes: Cell wall organisation > lignin > monolignol conjugation and polymerization > lignin laccase (16); Cell wall organisation > lignin > monolignol conjugation and polymerization > lignin peroxidase (8)
